AGORA2 Kandleria vitulina DSM 20405: genome-scale metabolic model of Kandleria vitulina DSM 20405 (version 2.01)
AGORA2 reconstructs the metabolism of human-associated microbes: drafts from KBase/ModelSEED refined with the DEMETER pipeline (Heinken et al. 2023, PMID 36658342).

The model has 1100 reactions, 1009 metabolites and 586 genes. Metabolites by compartment: cytoplasm 900, extracellular 109.
Reactions are grouped by the subsystem they have in other AGORA2 strains.

Subsystems (reactions, genes):
- Glycerophospholipid metabolism: 185, 21
- Exchange/demand reaction: 120, 110
- Transport, extracellular: 113, 80
- Fatty acid synthesis: 91, 5
- Nucleotide interconversion: 54, 31
- Cell wall biosynthesis: 51, 23
- Glycolysis/gluconeogenesis: 33, 43
- Pyrimidine synthesis: 24, 21
- Valine, leucine, and isoleucine metabolism: 21, 11
- Pyruvate metabolism: 20, 24
- Folate metabolism: 19, 12
- Peptide metabolism: 18, 2
- Methionine and cysteine metabolism: 17, 16
- Pentose phosphate pathway: 16, 21
- Arginine and proline metabolism: 15, 14
- Starch and sucrose metabolism: 15, 24
- Glycine, serine, alanine, and threonine metabolism: 14, 22
- NAD metabolism: 14, 11
- Terpenoid backbone biosynthesis: 14, 11
- Histidine metabolism: 13, 15
- Aminosugar metabolism: 12, 13
- Purine synthesis: 11, 12
- Ubiquinone and other terpenoid-quinone biosynthesis: 11, 1
- CoA synthesis: 10, 10
- Purine catabolism: 10, 7
- Vitamin B2 metabolism: 10, 9
- Fructose and mannose metabolism: 10, 11
- Galactose metabolism: 9, 5
- Phenylalanine metabolism: 9, 9
- Vitamin B6 metabolism: 8, 6
- Alanine and aspartate metabolism: 8, 11
- Tryptophan metabolism: 8, 7
- Pyrimidine catabolism: 8, 7
- Glyoxylate and dicarboxylate metabolism: 8, 10
- Citric acid cycle: 7, 8
- Thiamine metabolism: 7, 11
- Propanoate metabolism: 6, 6
- Lysine metabolism: 6, 4
- Urea cycle: 6, 5
- Pentose and glucuronate interconversions: 6, 6
- Vitamin B12 metabolism: 5, 0
- Tyrosine metabolism: 4, 11
- Nucleotide salvage pathway: 4, 3
- Respiration: 4, 8
- Cholesterol metabolism: 4, 2
- Plant polysaccharide degradation: 4, 11
- Glutamate metabolism: 4, 9
- Beta-alanine metabolism: 3, 2
- Lipopolysaccharide biosynthesis: 3, 4
- Unassigned: 3, 3
- Fatty acid oxidation: 2, 3
- Glutathione metabolism: 2, 2
- Biotin metabolism: 2, 3
- Nucleotide sugar metabolism: 2, 4
- Sulfur metabolism: 2, 3
- Aminobenzoate degradation: 1, 1
- Benzoate degradation: 1, 2
- Heme synthesis: 1, 1
- Ascorbate and aldarate metabolism: 1, 3
- tRNA Charging: 1, 1
- Tetrahydrobiopterin metabolism: 1, 1
- Squalene and cholesterol synthesis: 1, 2
- O-glycan degradation: 1, 2
- Butanoate metabolism: 1, 1
- Oxidative phosphorylation: 1, 1
- Vitamin A metabolism: 1, 5
- Carbon fixation in photosynthetic organisms: 1, 3
- ROS detoxification: 1, 1
- Bile acid synthesis: 1, 5
- Reactions with no subsystem: 1, 0

Biomass reaction biomass060: 0.0079397 10-Formyltetrahydrofolate + 0.0079397 2-Demethylmenaquinone 8 + 0.0079397 5-Methyltetrahydrofolate + 0.0079397 acyl carrier protein + 0.0018061 Peptidoglycan polymer (n subunits) + 0.0079397 Adenosylcobalamin + 0.0018061 Anteisoheptadecanoyllipoteichoic acid (n=24), linked, unsubstituted + 0.0018061 Anteisoheptadecanoyllipoteichoic acid (n=24), linked, N-acetyl-D-glucosamine + 0.0018061 Anteisoheptadecanoyllipoteichoic acid (n=24), linked, D-alanine substituted + 0.0018061 Anteisoheptadecanoyllipoteichoic acid (n=24), linked, glucose substituted + 0.26756 L-alanine + 0.0079397 S-Adenosyl-L-methionine + 0.1934 L-arginine + 0.14833 L-asparagine + 0.14833 L-aspartate + 41.2914 ATP + 0.0079397 calcium(2+) + 0.0079397 Chloride + 0.0085871 cardiolipin (tetraoctadecanoyl, n-C18:0) + 0.0085871 cardiolipin (14-methyl-hexadecanoyl, anteiso-C17) + 0.0085871 cardiolipin (15-methyl-hexadecanoyl, iso-C17) + 0.0079397 Coenzyme A + 0.0079397 Co2+ + 0.026124 CTP + 0.0079397 Cu2+ + 0.056954 L-cysteine + 0.017481 dATP + 0.0093966 dCTP + 0.0093966 dGTP + DNA replication + 0.017481 dTTP + 0.0079397 Flavin adenine dinucleotide oxidized + 0.0079397 Fe2+ + 0.0079397 Fe3+ + 0.26101 L-glutamine + 0.26101 L-glutamate + 0.40933 Glycine + 0.0018061 glycerol teichoic acid (n=45), linked, unsubstituted + 0.0018061 glycerol teichoic acid (n=45), linked, D-ala substituted + 0.0018061 glycerol teichoic acid (n=45), linked, glucose substituted + 0.0079397 Reduced glutathione + 0.042403 GTP + 41.257 proton + 0.081948 L-histidine + 0.0018061 Isoheptadecanoyllipoteichoic acid (n=24), linked, unsubstituted + 0.0018061 Isoheptadecanoyllipoteichoic acid (n=24), linked, N-acetyl-D-glucosamine + 0.0018061 Isoheptadecanoyllipoteichoic acid (n=24), linked, D-alanine substituted + 0.0018061 Isoheptadecanoyllipoteichoic acid (n=24), linked, glucose substituted + 0.27043 L-isoleucine + 0.0079397 potassium + 0.34746 L-leucine + 0.3237 L-lysine + 0.1135 L-methionine + 0.0079397 magnesium + 0.0079397 Mn2+ + 0.0079397 Menaquinone 8 + 0.0079397 Nicotinamide adenine dinucleotide + 0.0079397 Nicotinamide adenine dinucleotide phosphate + 0.0085871 phosphatidylethanolamine (dioctadecanoyl, n-C18:0) + 0.0085871 Phosphatidylethanolamine (14-methyl-hexadecanoyl, anteiso-C17) + 0.0085871 Phosphatidylethanolamine (15-methyl-hexadecanoyl, iso-C17) + 0.0085871 Phosphatidylglycerol (dioctadecanoyl, n-C18:0) + 0.0085871 Phosphatidylglycerol (14-methyl-hexadecanoyl, anteiso-C17) + 0.0085871 Phosphatidylglycerol (15-methyl-hexadecanoyl, iso-C17) + 0.17619 L-phenylalanine + 0.0079397 Protoheme + 0.16103 L-proline + Protein biosynthesis + 0.0079397 Putrescine + 0.0079397 Pyridoxal 5-phosphate + 0.0079397 Ubiquinone-8 + 0.0079397 Riboflavin + RNA transcription + 0.21675 L-serine + 0.0079397 Siroheme + 0.0079397 sulfate + 0.0079397 Spermidine + 0.0018061 Stearoyllipoteichoic acid (n=24), linked, unsubstituted + 0.0018061 Stearoyllipoteichoic acid (n=24), linked, N-acetyl-D-glucosamine + 0.0018061 Stearoyllipoteichoic acid (n=24), linked, D-alanine substituted + 0.0018061 Stearoyllipoteichoic acid (n=24), linked, glucose substituted + 0.0018061 minor teichoic acid (acetylgalactosamine glucose phosphate, n=30) + 0.0079397 5,6,7,8-Tetrahydrofolate + 0.0079397 Thiamine diphosphate + 0.18684 L-threonine + 0.054496 L-tryptophan + 0.11104 L-tyrosine + 0.0018061 Undecaprenyl diphosphate + 0.001806 UDP-D-glucuronate + 0.028225 UTP + 0.30772 L-valine + 0.0079397 Zinc => 0.0072242 Peptidoglycan polymer (n-1 subunits) + 41.257 ADP + 0.0079397 apoprotein + Produced biomass + 0.0079397 Cobinamide + 0.0079397 5,6-Dimethylbenzimidazole + 45.354 Water + 41.2491 hydrogenphosphate + 0.1849 Diphosphate